Organism: Jiangella rhizosphaerae. Proteins placed by automatic annotation (unreviewed entries).

Sub-pathway: 2-hydroxy-3-oxobutyl phosphate from D-ribulose 5-phosphate
Step 1 of 1: 3,4-dihydroxy-2-butanone-4-phosphate synthase (EC 4.1.99.12); GTP cyclohydrolase II (EC 3.5.4.25). Genes: ribBA (DY240_07480, A0A418KTJ7)
  D-ribulose 5-phosphate = (2S)-2-hydroxy-3-oxobutyl phosphate + formate + H(+) [RHEA:18457]
  GTP + 4 H2O = 2,5-diamino-6-hydroxy-4-(5-phosphoribosylamino)-pyrimidine + formate + 2 phosphate + 3 H(+) [RHEA:23704]

Sub-pathway: 5-amino-6-(D-ribitylamino)uracil from GTP
Step 2 of 4: diaminohydroxyphosphoribosylaminopyrimidine deaminase (EC 3.5.4.26); 5-amino-6-(5-phosphoribosylamino)uracil reductase (EC 1.1.1.193). Genes: ribD (DY240_07490, A0A418KUF9)
  2,5-diamino-6-hydroxy-4-(5-phosphoribosylamino)-pyrimidine + H2O + H(+) = 5-amino-6-(5-phospho-D-ribosylamino)uracil + NH4(+) [RHEA:21868]
  5-amino-6-(5-phospho-D-ribitylamino)uracil + NADP(+) = 5-amino-6-(5-phospho-D-ribosylamino)uracil + NADPH + H(+) [RHEA:17845]

Sub-pathway: riboflavin from 2-hydroxy-3-oxobutyl phosphate and 5-amino-6-(D-ribitylamino)uracil
Step 1 of 2: 6,7-dimethyl-8-ribityllumazine synthase (EC 2.5.1.78). Genes: ribH (DY240_07475, A0A418KTL9)
  (2S)-2-hydroxy-3-oxobutyl phosphate + 5-amino-6-(D-ribitylamino)uracil = 6,7-dimethyl-8-(1-D-ribityl)lumazine + phosphate + 2 H2O + H(+) [RHEA:26152]

Pathway: riboflavin biosynthesis (cofactor biosynthesis) in Jiangella rhizosphaerae.
